Pathway: Two-component system - Acidovorax sp. JS42
KEGG pathway ajs02020
Organism: Acidovorax sp. JS42 (Prokaryotes > Bacteria > Betaproteobacteria > Acidovorax)
Derived from the reference map by orthology, which does not show that the pathway is active here.
Class: Environmental Information Processing > Signal transduction

## Interactions and regulation (reference wiring, genes placed by orthology)
  Key: -> activation, -| inhibition, => induced expression, =| repressed expression, --- binding, -+- dissociation, ..> indirect effect, -/- lost interaction, ... state change.
  Orthophosphate is linked to Ajs_2366 [phoR] (relation type not given)
  Ajs_2366 [phoR] -> Ajs_2367 [phoB] (phosphorylation)
  Nitrate/Nitrite is linked to Ajs_0432 [narX] (relation type not given)
  Ajs_0432 [narX] -> Ajs_0433 [narL] (phosphorylation)
  Ajs_0433 [narL] => Ajs_0436 [narG]; Ajs_0437 [narH]; Ajs_0438 [narJ]; Ajs_0439 [narI]
  Potassium cation is linked to Ajs_3154 [envZ] (relation type not given)
  Ajs_3154 [envZ] -> Ajs_3153 [ompR] (phosphorylation)
  Copper is linked to Ajs_1460 [cusS]/Ajs_2726 [cusS] (relation type not given)
  Ajs_1460 [cusS]/Ajs_2726 [cusS] -> Ajs_1461 [cusR]/Ajs_2725 [cusR]/Ajs_1236 [cusR] (phosphorylation)
  Ajs_1461 [cusR]/Ajs_2725 [cusR]/Ajs_1236 [cusR] => Ajs_2667 [cusF]/Ajs_1463 [cusF]; Ajs_2704 [cusB]/Ajs_1482 [cusB]; Ajs_1232 [cusA]/Ajs_1483 [cusA]/Ajs_2703 [cusA]
  Ajs_1060 [baeS] -> Ajs_1059 [baeR] (phosphorylation)
  L-Noradrenaline/L-Adrenaline -> Ajs_1359 [qseC]/Ajs_2432 [qseC]
  Ajs_1359 [qseC]/Ajs_2432 [qseC] -> Ajs_1358 [qseB]/Ajs_2431 [qseB] (phosphorylation)
  Ajs_1358 [qseB]/Ajs_2431 [qseB] => Ajs_3813 [fliC]/Ajs_3814 [fliC]/Ajs_3812 [fliC]; Ajs_3823 [fliA]; Ajs_3815 [motA]; Ajs_2884 [flhD]; Ajs_2885 [flhC]/Ajs_1551 [flhC]
  Ajs_1640 [tctE] -> Ajs_1641 [tctD] (phosphorylation)
  Ajs_1641 [tctD] => Ajs_1644 [tctA]/Ajs_3411 [tctA]; Ajs_1643 [tctB]/Ajs_3412 [tctB]; Ajs_1642 [tctC]/Ajs_2325 [tctC]
  Ajs_2294 [glnD] -> Ajs_1762 [glnB]
  Ajs_1762 [glnB] -> Ajs_1191 [glnL]
  Ajs_1191 [glnL] -> Ajs_1192 [glnG] (phosphorylation)
  Ajs_1192 [glnG] => Ajs_1189 [glnA]
  Nitrogen is linked to Ajs_1191 [glnL] and Ajs_3892 [ntrY] (relation type not given)
  Ajs_3892 [ntrY] -> Ajs_3891 [ntrX] (phosphorylation)
  Ajs_3629 [pilS] -> the complex of Ajs_3630 [pilR] + Ajs_0348 [rpoN] (phosphorylation)
  the complex of Ajs_3630 [pilR] + Ajs_0348 [rpoN] => Ajs_4040 [pilA]
  L-Noradrenaline/L-Adrenaline is linked to Ajs_1359 [qseC]/Ajs_2432 [qseC] (relation type not given)
  the complex of Ajs_3575 [pilJ] + Ajs_3574 [chpA] + Ajs_3576 [pilI] -> Ajs_3578 [pilG]; Ajs_3577 [pilH] (phosphorylation)
  the complex of Ajs_3790 [cheA] + Ajs_3295 [aer] group (Ajs_3295 [aer], Ajs_1017 [mcp], Ajs_2152 [mcp], Ajs_0020 [mcp], Ajs_3659 [mcp], Ajs_2968 [mcp], Ajs_0160 [mcp], Ajs_4123 [mcp], Ajs_1951 [mcp], Ajs_0049 [mcp], Ajs_3664 [mcp], Ajs_3772 [mcp], Ajs_0364 [mcp], Ajs_3430 [mcp]) + Ajs_3789 [cheW]/Ajs_1759 [cheW] -> Ajs_3791 [cheY]/Ajs_3817 [cheY]; Ajs_3786 [cheB]/Ajs_0649 [cheB] (phosphorylation)
  Ajs_3786 [cheB]/Ajs_0649 [cheB] -| Ajs_3295 [aer] group (demethylation)
  Ajs_0648 [cheR]/Ajs_3788 [cheR] -> Ajs_3295 [aer] group (methylation)
  Succinate/Fumarate is linked to Ajs_4016 [dctS] (relation type not given)
  Ajs_4016 [dctS] -> Ajs_4015 [dctR] (phosphorylation)
  Ajs_4015 [dctR] => Ajs_0605 [dctM]/Ajs_1939 [dctM]/Ajs_2485 [dctM]
  Ajs_3313 [algZ] -> Ajs_3314 [algR] (phosphorylation)
  Ajs_2780 [regB] -> Ajs_2781 [regA] (phosphorylation)
  Ajs_2781 [regA] => Ajs_3651 [CYC]/Ajs_1069 [CYC]/Ajs_3583 [CYC]; Ajs_0789 [UQCRFS1]/Ajs_0145 [UQCRFS1]; Ajs_0790 [CYTB]; Ajs_0791 [CYC1]; Ajs_1084 [ccoN]; Ajs_1085 [ccoO]; Ajs_1086 [ccoQ]; Ajs_1087 [ccoP]
  Ajs_3825 [flgM] -| Ajs_3823 [fliA]

## Genes
  Ajs_2366: multi-sensor signal transduction histidine kinase [K07636; EC 2.7.13.3]
  Ajs_2367: two component transcriptional regulator, winged helix family [K07657]
  Ajs_3582: Alkaline phosphatase [K01113; EC 3.1.3.1]
  Ajs_1157: Alkaline phosphatase [K01113; EC 3.1.3.1]
  Ajs_2372: phosphate ABC transporter substrate-binding protein, PhoT family [K02040]
  Ajs_3154: integral membrane sensor signal transduction histidine kinase [K07638; EC 2.7.13.3]
  Ajs_3153: two component transcriptional regulator, winged helix family [K07659]
  Ajs_3271: protease Do [K04771; EC 3.4.21.107]
  Ajs_1060: integral membrane sensor signal transduction histidine kinase [K07642; EC 2.7.13.3]
  Ajs_1059: two component transcriptional regulator, winged helix family [K07664]
  Ajs_1460: heavy metal sensor signal transduction histidine kinase [K07644; EC 2.7.13.3]
  Ajs_2726: heavy metal sensor signal transduction histidine kinase [K07644; EC 2.7.13.3]
  Ajs_1461: two component heavy metal response transcriptional regulator, winged helix family [K07665]
  Ajs_2725: two component heavy metal response transcriptional regulator, winged helix family [K07665]
  Ajs_1236: two component heavy metal response transcriptional regulator, winged helix family [K07665]
  Ajs_2667: conserved hypothetical protein [K07810]
  Ajs_1463: conserved hypothetical protein [K07810]
  Ajs_2704: efflux transporter, RND family, MFP subunit [K07798]
  Ajs_1482: efflux transporter, RND family, MFP subunit [K07798]
  Ajs_1232: heavy metal efflux pump, CzcA family [K07787]
  Ajs_1483: heavy metal efflux pump, CzcA family [K07787]
  Ajs_2703: heavy metal efflux pump, CzcA family [K07787]
  Ajs_1359: integral membrane sensor signal transduction histidine kinase [K07645; EC 2.7.13.3]
  Ajs_2432: integral membrane sensor signal transduction histidine kinase [K07645; EC 2.7.13.3]
  Ajs_1358: two component transcriptional regulator, winged helix family [K07666]
  Ajs_2431: two component transcriptional regulator, winged helix family [K07666]
  Ajs_2884: Flagellar transcriptional activator, FlhD subunit [K02403]
  Ajs_2885: Flagellar transcriptional activator, FlhC subunit [K02402]
  Ajs_1551: conserved hypothetical protein [K02402]
  Ajs_3813: flagellin domain protein [K02406]
  Ajs_3814: flagellin domain protein [K02406]
  Ajs_3812: flagellin domain protein [K02406]
  Ajs_3823: RNA polymerase, sigma 28 subunit, SigD/FliA/WhiG [K02405]
  Ajs_3815: MotA/TolQ/ExbB proton channel [K02556]
  Ajs_1640: integral membrane sensor signal transduction histidine kinase [K07649; EC 2.7.13.3]
  Ajs_1641: two component transcriptional regulator, winged helix family [K07774]
  Ajs_1644: protein of unknown function DUF112, transmembrane [K07793]
  Ajs_3411: protein of unknown function DUF112, transmembrane [K07793]
  Ajs_1643: conserved hypothetical protein [K07794]
  Ajs_3412: protein of unknown function DUF1468 [K07794]
  Ajs_1642: Uncharacterized protein UPF0065 [K07795]
  Ajs_2325: Uncharacterized protein UPF0065 [K07795]
  Ajs_3528: cytochrome oxidase assembly [K02259; EC 1.17.99.9]
  Ajs_4144: chromosomal replication initiator protein DnaA [K02313]
  Ajs_0114: HpcH/HpaI aldolase [K01644; EC 4.1.3.34]
  Ajs_2789: HpcH/HpaI aldolase [K01644; EC 4.1.3.34]
  Ajs_3313: histidine kinase internal region [K08082; EC 2.7.13.3]
  Ajs_3314: transcriptional regulator, LytR/AlgR family [K08083]
  Ajs_0432: signal transduction histidine kinase, nitrate/nitrite-specific, NarQ [K07673; EC 2.7.13.3]
  Ajs_0433: two component transcriptional regulator, LuxR family [K07684]
  Ajs_0436: respiratory nitrate reductase alpha subunit apoprotein [K00370; EC 1.7.5.1, 1.7.99.-]
  Ajs_0437: respiratory nitrate reductase beta subunit [K00371; EC 1.7.5.1, 1.7.99.-]
  Ajs_0439: respiratory nitrate reductase gamma subunit [K00374; EC 1.7.5.1, 1.7.99.-]
  Ajs_0438: respiratory nitrate reductase chaperone NarJ [K00373]
  Ajs_3509: two component transcriptional regulator, LuxR family [K07689]
  Ajs_4188: two component transcriptional regulator, LuxR family [K07689]
  Ajs_3794: two component transcriptional regulator, LuxR family [K07689]
  Ajs_2294: metal dependent phosphohydrolase [K00990; EC 2.7.7.59]
  Ajs_1762: nitrogen regulatory protein P-II [K04751]
  Ajs_1191: signal transduction histidine kinase, nitrogen specific, NtrB [K07708; EC 2.7.13.3]
  Ajs_1192: nitrogen metabolism transcriptional regulator, NtrC, Fis family [K07712]
  Ajs_1189: L-glutamine synthetase [K01915; EC 6.3.1.2]
  Ajs_3892: multi-sensor signal transduction histidine kinase [K13598; EC 2.7.13.3]
  Ajs_3891: two component transcriptional regulator, Fis family [K13599]
  Ajs_1685: acetyl-CoA acetyltransferase [K00626; EC 2.3.1.9]
  Ajs_1931: acetyl-CoA acetyltransferase [K00626; EC 2.3.1.9]
  Ajs_2073: acetyl-CoA acetyltransferase [K00626; EC 2.3.1.9]
  Ajs_2317: acetyl-CoA acetyltransferase [K00626; EC 2.3.1.9]
  Ajs_0014: acetyl-CoA acetyltransferase [K00626; EC 2.3.1.9]
  Ajs_0124: acetyl-CoA acetyltransferase [K00626; EC 2.3.1.9]
  Ajs_3738: acetyl-CoA acetyltransferase [K00626; EC 2.3.1.9]
  Ajs_3776: acetyl-CoA acetyltransferase [K00626; EC 2.3.1.9]
  Ajs_0105: acetyl-CoA acetyltransferase [K00626; EC 2.3.1.9]
  Ajs_0009: sodium:dicarboxylate symporter [K11103]
  Ajs_3629: integral membrane sensor signal transduction histidine kinase [K02668; EC 2.7.13.3]
  Ajs_3630: two component, sigma54 specific, transcriptional regulator, Fis family [K02667]
  Ajs_0348: RNA polymerase, sigma 54 subunit, RpoN/SigL [K03092]
  Ajs_4040: Fimbrial protein pilin [K02650]
  Ajs_0648: MCP methyltransferase, CheR-type [K00575; EC 2.1.1.80]
  Ajs_3788: MCP methyltransferase, CheR-type [K00575; EC 2.1.1.80]
  Ajs_1017: methyl-accepting chemotaxis sensory transducer [K03406]
  Ajs_2152: methyl-accepting chemotaxis sensory transducer [K03406]
  Ajs_0020: methyl-accepting chemotaxis sensory transducer [K03406]
  Ajs_3659: methyl-accepting chemotaxis sensory transducer [K03406]
  Ajs_2968: methyl-accepting chemotaxis sensory transducer [K03406]
  Ajs_0160: methyl-accepting chemotaxis sensory transducer [K03406]
  Ajs_4123: methyl-accepting chemotaxis sensory transducer [K03406]
  Ajs_1951: methyl-accepting chemotaxis sensory transducer [K03406]
  Ajs_0049: methyl-accepting chemotaxis sensory transducer [K03406]
  Ajs_3664: methyl-accepting chemotaxis sensory transducer [K03406]
  Ajs_3772: methyl-accepting chemotaxis sensory transducer [K03406]
  Ajs_0364: methyl-accepting chemotaxis sensory transducer [K03406]
  Ajs_3430: methyl-accepting chemotaxis sensory transducer [K03406]
  Ajs_3295: methyl-accepting chemotaxis sensory transducer [K03776]
  Ajs_3789: CheW protein [K03408]
  Ajs_1759: putative CheW protein [K03408]
  Ajs_3790: CheA signal transduction histidine kinase [K03407; EC 2.7.13.3]
  Ajs_3791: response regulator receiver protein [K03413]
  Ajs_3817: response regulator receiver protein [K03413]
  Ajs_3786: response regulator receiver modulated CheB methylesterase [K03412; EC 3.1.1.61, 3.5.1.44]
  Ajs_0649: CheB methylesterase [K03412; EC 3.1.1.61, 3.5.1.44]
  Ajs_3575: methyl-accepting chemotaxis sensory transducer [K02660]
  Ajs_3576: putative CheW protein [K02659]
  Ajs_3574: CheA signal transduction histidine kinase [K06596]
  Ajs_3578: response regulator receiver protein [K02657]
  Ajs_3577: response regulator receiver protein [K02658]
  Ajs_1934: signal transduction histidine kinase, nitrogen specific, NtrB [K13587; EC 2.7.13.3]
  Ajs_4016: PAS/PAC sensor signal transduction histidine kinase [K11711; EC 2.7.13.3]
  Ajs_4015: response regulator receiver protein [K11712]
  Ajs_0605: TRAP dicarboxylate transporter, DctM subunit [K11690]
  Ajs_1939: TRAP dicarboxylate transporter, DctM subunit [K11690]
  Ajs_2485: TRAP dicarboxylate transporter, DctM subunit [K11690]
  Ajs_2424: molybdopterin dinucleotide-binding region [K08357]
  Ajs_2422: 4Fe-4S ferredoxin, iron-sulfur binding domain protein [K08358]
  Ajs_2423: tetrathionate reductase gamma subunit [K08359]
  Ajs_0612: L-glutamate ABC transporter ATP-binding protein / L-aspartate ABC transporter ATP-binding protein [K10004; EC 7.4.2.1]
  Ajs_0611: amino acid ABC transporter membrane protein 2, PAAT family [K10002]
  Ajs_0610: amino acid ABC transporter membrane protein 1, PAAT family [K10003]
  Ajs_0609: amino acid ABC transporter substrate-binding protein, PAAT family [K10001]
  Ajs_3863: L-asparaginase, type II [K05597; EC 3.5.1.38]
  Ajs_1779: transcriptional regulator, Crp/Fnr family [K10914]
  Ajs_0473: transcriptional regulator, Crp/Fnr family [K10914]
  Ajs_0419: cyclic nucleotide-binding protein [K10914]
  Ajs_1058: putative transcriptional regulator, Crp/Fnr family [K10914]
  Ajs_3524: cyclic nucleotide-binding protein [K10914]
  Ajs_4137: cyclic nucleotide-binding protein [K10914]
  Ajs_2780: integral membrane sensor signal transduction histidine kinase [K15011; EC 2.7.13.3]
  Ajs_2781: two component transcriptional regulator, Fis family [K15012]
  Ajs_0789: ubiquinol-cytochrome c reductase, iron-sulfur subunit [K00411; EC 7.1.1.8]
  Ajs_0145: ubiquinol-cytochrome c reductase, iron-sulfur subunit [K00411; EC 7.1.1.8]
  Ajs_0790: Cytochrome b/b6, N-terminal domain protein [K00412]
  Ajs_0791: cytochrome c1 [K00413]
  Ajs_3651: cytochrome c, class I [K08738]
  Ajs_1069: cytochrome c, class I [K08738]
  Ajs_3583: cytochrome c, class I [K08738]
  Ajs_1084: cytochrome c oxidase, cbb3-type, subunit I [K00404; EC 7.1.1.9]
  Ajs_1085: cytochrome c oxidase, cbb3-type, subunit II [K00405]
  Ajs_1086: Cbb3-type cytochrome oxidase component [K00407]
  Ajs_1087: cytochrome c oxidase, cbb3-type, subunit III [K00406]
  Ajs_2026: type I secretion outer membrane protein, TolC family [K12340]
  Ajs_3013: polysaccharide export protein [K01991]
  Ajs_0554: integral membrane sensor hybrid histidine kinase [K20975; EC 2.7.13.3]
  Ajs_3825: anti-sigma-28 factor, FlgM [K02398]
